A KEGG organism pathway
Organism: Teichococcus cervicalis (Prokaryotes > Bacteria > Alphaproteobacteria > Roseomonas)
Derived from the reference map by orthology, which does not show that the pathway is active here.

## Reaction sequence 1
1) L-Serine => O-Acetyl-L-serine. L-Serine + Acetyl-CoA <=> O-Acetyl-L-serine + CoA (R00586, EC 2.3.1.30). Catalysed by serine O-acetyltransferase: cysE (PFY06_12235), PFY06_20875.
2) O-Acetyl-L-serine + Hydrogen sulfide => L-Cysteine. O-Acetyl-L-serine + Hydrogen sulfide <=> L-Cysteine + Acetate (R00897, EC 2.5.1.47). Catalysed by cysteine synthase: cysK (PFY06_08595), PFY06_14350.

## Reaction sequence 2 (genes listed for only part of it)
1) S,S-Dimethyl-beta-propiothetin => 3-(Methylthio)propanoate. Reaction R10333. No gene is listed for this step.
2) 3-(Methylthio)propanoate => 3-(Methylthio)propanoyl-CoA. ATP + 3-(Methylthio)propanoate + CoA <=> AMP + Diphosphate + 3-(Methylthio)propanoyl-CoA (R10820, EC 6.2.1.44). Catalysed by 3-(methylthio)propionyl---CoA ligase: PFY06_07980.
3) 3-(Methylthio)propanoyl-CoA => 3-(Methylthio)acryloyl-CoA. 3-(Methylthio)propanoyl-CoA + Acceptor <=> 3-(Methylthio)acryloyl-CoA + Reduced acceptor (R11130, EC 1.3.99.41). Catalysed by 3-(methylsulfanyl)propanoyl-CoA dehydrogenase: PFY06_07985.
4) 3-(Methylthio)acryloyl-CoA => Methanethiol + Acetaldehyde. Reaction R10936. No gene is listed for this step.

## Further reactions
- 3'-Phosphoadenylyl sulfate => Adenylyl sulfate. 3'-Phosphoadenylyl sulfate + H2O <=> Adenylyl sulfate + Orthophosphate (R00508, EC 3.1.3.7). Catalysed by 3'(2'), 5'-bisphosphate nucleotidase: cysQ (PFY06_03380).
- Thiosulfate => Sulfite. Thiosulfate + Cyanide ion <=> Sulfite + Thiocyanate (R01931, EC 2.8.1.1). Catalysed by thiosulfate/3-mercaptopyruvate sulfurtransferase: sseA (PFY06_13145).
- L-Homoserine => O-Succinyl-L-homoserine. Succinyl-CoA + L-Homoserine <=> CoA + O-Succinyl-L-homoserine (R01777, EC 2.3.1.46). Catalysed by homoserine O-acetyltransferase/O-succinyltransferase: PFY06_06350, PFY06_15660.
- Alkanesulfonate => Sulfite. Alkanesulfonate + Reduced FMN + Oxygen <=> Aldehyde + FMN + Sulfite + H2O (R07210, EC 1.14.14.5). Catalysed by alkanesulfonate monooxygenase: PFY06_21030.
- Methanesulfonic acid => Sulfite. Methanesulfonic acid + Reduced FMN + Oxygen <=> FMN + Sulfite + H2O + Formaldehyde (R10206, EC 1.14.14.34, 1.14.14.5). Catalysed by alkanesulfonate monooxygenase: PFY06_21030.

## Other genes on the map
- PFY06_18610: ABC transporter substrate-binding protein [K15553]
- PFY06_18615: ABC transporter permease subunit [K15554]
- PFY06_18620: ABC transporter ATP-binding protein [K15555; EC 7.6.2.14]
- PFY06_18635: sulfate ABC transporter substrate-binding protein [K23163]
- cysT (PFY06_18640): sulfate ABC transporter permease subunit CysT [K02046]
- cysW (PFY06_18645): sulfate ABC transporter permease subunit CysW [K02047]
- PFY06_18650: ATP-binding cassette domain-containing protein [K02045; EC 7.3.2.3]
- PFY06_21025: ABC transporter substrate-binding protein [K15553]
- PFY06_21040: ABC transporter ATP-binding protein [K15555; EC 7.6.2.14]
- PFY06_21045: ABC transporter permease subunit [K15554]

## Compounds on the reference map, across all species
Acetate; Succinate; 3'-Phosphoadenylyl sulfate; Adenosine 3',5'-bisphosphate; Sulfate; L-Serine; L-Methionine; Acetaldehyde; Sulfur; Sulfite; L-Cysteine; L-Homocysteine; Propanoate; Adenylyl sulfate; Taurine; L-Homoserine; Hydrogen sulfide; Thiosulfate; Methanethiol; Acrylic acid; Dimethyl sulfide; Propenoyl-CoA; O-Acetyl-L-serine; 3-Hydroxypropanoate; O-Succinyl-L-homoserine; 4-Methylthio-2-oxobutanoic acid; Trithionate; Tetrathionate; S-Methyl-L-methionine; 2-(Methylthio)ethanesulfonate; S,S-Dimethyl-beta-propiothetin; 3-(Methylthio)propanoate; Dimethyl sulfone; Dimethyl sulfoxide; Methanesulfonic acid; Alkanesulfonate; S-Sulfanylglutathione; Polysulfide; 3-(Methylthio)propanoyl-CoA; 3-(Methylthio)acryloyl-CoA; (2R)-2-Hydroxy-4-(methylsulfanyl)butanoate; (2R)-4-(Dimethylsulfaniumyl)-2-hydroxybutanoate; Protein-trisulfide; 3-Aminopropyl(dimethyl)sulfanium; 3-Dimethylsulfoniopropionaldehyde

Name of this pathway: Sulfur metabolism - Teichococcus cervicalis
KEGG pathway rcv00920
Class: Metabolism > Energy metabolism

Sulfur is an essential element for life and the metabolism of organic sulfur compounds plays an important role in the global sulfur cycle. Sulfur occurs in various oxidation states ranging from +6 in sulfate to -2 in sulfide (H2S). Sulfate reduction can occur in both an energy consuming assimilatory pathway and an energy producing dissimilatory pathway. The assimilatory pathway, which is found in a wide range of organisms, produces reduced sulfur compounds for the biosynthesis of S-containing amino acids and does not lead to direct excretion of sulfide. In the dissimilatory pathway, which is restricted to obligatory anaerobic bacterial and archaeal lineages, sulfate (or sulfur) is the terminal electron acceptor of the respiratory chain producing large quantities of inorganic sulfide. Both pathways start from the activation of sulfate by reaction with ATP to form adenylyl sulfate (APS). In the assimilatory pathway APS is converted to 3'-phosphoadenylyl sulfate (PAPS) and then reduced to sulfite, and sulfite is further reduced to sulfide by the assimilatory sulfite reductase. In the dissimilatory pathway APS is directly reduced to sulfite, and sulfite is further reduced to sulfide by the dissimilatory sulfite reductase. The capacity for oxidation of sulfur is quite widespread among bacteria and archaea, comprising phototrophs and chemolithoautotrophs. The SOX (sulfur-oxidation) system is a well-known sulfur oxidation pathway and is found in both photosynthetic and non-photosynthetic sulfur-oxidizing bacteria. Green sulfur bacteria and purple sulfur bacteria carry out anoxygenic photosynthesis with reduced sulfur compounds such as sulfide and elemental sulfur, as well as thiosulfate (in some species with the SOX system), as the electron donor for photoautotrophic growth. In some chemolithoautotrophic sulfur oxidizers (such as Thiobacillus denitrificans), it has been suggested that dissimilatory sulfur reduction enzymes operate in the reverse direction, forming a sulfur oxidation pathway from sulfite to APS and then to sulfate.

## Modules complete in this genome
- Cysteine biosynthesis, serine => cysteine (M00021)

## Related pathways
- Glycine, serine and threonine metabolism; Cysteine and methionine metabolism; Propanoate metabolism; Methane metabolism; Other carbon fixation pathways
